Phenylalanine, tyrosine and tryptophan biosynthesis - Trabulsiella odontotermitis
KEGG pathway toe00400
Organism: Trabulsiella odontotermitis (Prokaryotes > Bacteria > Enterobacteria > Trabulsiella)
Genes are placed on KEGG's reference pathway by orthology. The organism may not use every step.
Class: Metabolism > Amino acid metabolism

Shikimate pathway, phosphoenolpyruvate + erythrose-4P => chorismate (module M00022, complete in this genome):
Step 1: Phosphoenolpyruvate + D-Erythrose 4-phosphate => 2-Dehydro-3-deoxy-D-arabino-heptonate 7-phosphate. Phosphoenolpyruvate + D-Erythrose 4-phosphate + H2O <=> 2-Dehydro-3-deoxy-D-arabino-heptonate 7-phosphate + Orthophosphate (R01826, EC 2.5.1.54). Catalysed by 3-deoxy-7-phosphoheptulonate synthase: aroF (QMG90_06235), aroH (QMG90_12075), aroG (QMG90_14665).
Step 2: 2-Dehydro-3-deoxy-D-arabino-heptonate 7-phosphate => 3-Dehydroquinate. 2-Dehydro-3-deoxy-D-arabino-heptonate 7-phosphate <=> 3-Dehydroquinate + Orthophosphate (R03083, EC 4.2.3.4). Catalysed by 3-dehydroquinate synthase: aroB (QMG90_01375).
Step 3: 3-Dehydroquinate <=> 3-Dehydroshikimate. 3-Dehydroquinate <=> 3-Dehydroshikimate + H2O (R03084, EC 4.2.1.10). Catalysed by 3-dehydroquinate dehydratase II: aroQ (QMG90_02060), QMG90_15865.
Step 4: 3-Dehydroshikimate <=> Shikimate. Shikimate + NADP+ <=> 3-Dehydroshikimate + NADPH + H+ (R02413, EC 1.1.1.25). Catalysed by shikimate dehydrogenase: aroE (QMG90_01825).
Step 5: Shikimate => Shikimate 3-phosphate. ATP + Shikimate <=> ADP + Shikimate 3-phosphate (R02412, EC 2.7.1.71). Catalysed by shikimate kinase: aroK (QMG90_01370), aroL (QMG90_16665).
Step 6: Shikimate 3-phosphate <=> 5-O-(1-Carboxyvinyl)-3-phosphoshikimate. Phosphoenolpyruvate + Shikimate 3-phosphate <=> Orthophosphate + 5-O-(1-Carboxyvinyl)-3-phosphoshikimate (R03460, EC 2.5.1.19). Catalysed by 3-phosphoshikimate 1-carboxyvinyltransferase: aroA (QMG90_08710).
Step 7: 5-O-(1-Carboxyvinyl)-3-phosphoshikimate => Chorismate. 5-O-(1-Carboxyvinyl)-3-phosphoshikimate <=> Chorismate + Orthophosphate (R01714, EC 4.2.3.5). Catalysed by chorismate synthase: aroC (QMG90_07305).

Tryptophan biosynthesis, chorismate => tryptophan (module M00023, complete in this genome):
Step 1: Chorismate => Anthranilate. Chorismate + Ammonia <=> Anthranilate + Pyruvate + H2O (R00985, EC 4.1.3.27). Catalysed by anthranilate synthase component I: QMG90_10365; anthranilate synthase/phosphoribosyltransferase: trpD (QMG90_10360). Alternatively: Chorismate + L-Glutamine <=> Anthranilate + Pyruvate + L-Glutamate (R00986, EC 4.1.3.27). Catalysed by anthranilate synthase component I: QMG90_10365; anthranilate synthase/phosphoribosyltransferase: trpD.
Step 2: Anthranilate <=> N-(5-Phospho-D-ribosyl)anthranilate. N-(5-Phospho-D-ribosyl)anthranilate + Diphosphate <=> Anthranilate + 5-Phospho-alpha-D-ribose 1-diphosphate (R01073, EC 2.4.2.18). Catalysed by anthranilate synthase/phosphoribosyltransferase: trpD.
Step 3: N-(5-Phospho-D-ribosyl)anthranilate <=> 1-(2-Carboxyphenylamino)-1-deoxy-D-ribulose 5-phosphate (R03509, EC 5.3.1.24). Catalysed by indole-3-glycerol phosphate synthase / phosphoribosylanthranilate isomerase: trpCF (QMG90_10355).
Step 4: 1-(2-Carboxyphenylamino)-1-deoxy-D-ribulose 5-phosphate <=> Indoleglycerol phosphate. 1-(2-Carboxyphenylamino)-1-deoxy-D-ribulose 5-phosphate <=> Indoleglycerol phosphate + CO2 + H2O (R03508, EC 4.1.1.48). Catalysed by indole-3-glycerol phosphate synthase / phosphoribosylanthranilate isomerase: trpCF.
Step 5: Indoleglycerol phosphate <=> L-Tryptophan. L-Serine + Indoleglycerol phosphate <=> L-Tryptophan + D-Glyceraldehyde 3-phosphate + H2O (R02722, EC 4.2.1.20). Catalysed by tryptophan synthase alpha chain: trpA (QMG90_10345); tryptophan synthase beta chain: trpB (QMG90_10350).

Phenylalanine biosynthesis, chorismate => phenylpyruvate => phenylalanine (module M00024, complete in this genome):
Step 1: Chorismate <=> Prephenate (R01715, EC 5.4.99.5). Catalysed by chorismate mutase / prephenate dehydratase: pheA (QMG90_06245); chorismate mutase / prephenate dehydrogenase: tyrA (QMG90_06240).
Step 2: Prephenate => Phenylpyruvate. Prephenate <=> Phenylpyruvate + H2O + CO2 (R01373, EC 4.2.1.51). Catalysed by chorismate mutase / prephenate dehydratase: pheA.
Step 3: Phenylpyruvate <=> L-Phenylalanine. L-Phenylalanine + 2-Oxoglutarate <=> Phenylpyruvate + L-Glutamate (R00694, EC 2.6.1.1, 2.6.1.57, 2.6.1.9). Catalysed by aspartate aminotransferase: QMG90_08810; histidinol-phosphate aminotransferase: hisC (QMG90_13745); aromatic-amino-acid transaminase: tyrB (QMG90_20435).

Tyrosine biosynthesis, chorismate => HPP => tyrosine (module M00025, complete in this genome):
Step 1: Chorismate <=> Prephenate. Reaction R01715 (pheA, tyrA), as in step 1 of module M00024.
Step 2: Prephenate <=> 3-(4-Hydroxyphenyl)pyruvate. Prephenate + NAD+ <=> 3-(4-Hydroxyphenyl)pyruvate + CO2 + NADH + H+ (R01728, EC 1.3.1.12). Catalysed by chorismate mutase / prephenate dehydrogenase: tyrA.
Step 3: 3-(4-Hydroxyphenyl)pyruvate <=> L-Tyrosine. L-Tyrosine + 2-Oxoglutarate <=> 3-(4-Hydroxyphenyl)pyruvate + L-Glutamate (R00734, EC 2.6.1.1, 2.6.1.57, 2.6.1.9). Catalysed by aspartate aminotransferase: QMG90_08810; histidinol-phosphate aminotransferase: hisC; aromatic-amino-acid transaminase: tyrB.

Further reactions:
* Prephenate => L-Arogenate. Oxaloacetate + L-Arogenate <=> L-Aspartate + Prephenate (R01731, EC 2.6.1.57). Catalysed by aromatic-amino-acid transaminase: tyrB.
* L-Arogenate => L-Phenylalanine. L-Arogenate <=> L-Phenylalanine + H2O + CO2 (R00691, EC 4.2.1.51). Catalysed by chorismate mutase / prephenate dehydratase: pheA.
* Indoleglycerol phosphate <=> Indole. Indoleglycerol phosphate <=> Indole + D-Glyceraldehyde 3-phosphate (R02340, EC 4.2.1.20). Catalysed by tryptophan synthase alpha chain: trpA; tryptophan synthase beta chain: trpB.
* Indole => L-Tryptophan. L-Serine + Indole <=> L-Tryptophan + H2O (R00674, EC 4.2.1.20). Catalysed by tryptophan synthase alpha chain: trpA; tryptophan synthase beta chain: trpB.

Modules complete in this genome:
* Shikimate pathway, phosphoenolpyruvate + erythrose-4P => chorismate (M00022)
* Tryptophan biosynthesis, chorismate => tryptophan (M00023)
* Phenylalanine biosynthesis, chorismate => phenylpyruvate => phenylalanine (M00024)
* Tyrosine biosynthesis, chorismate => HPP => tyrosine (M00025)
